Lipoprotein biosynthesis (diacylglyceryl transfer) in Agrobacterium tumefaciens str. B6

Class: Protein modification. Proteins placed by automatic annotation (unreviewed entries).

Member: phosphatidylglycerol--prolipoprotein diacylglyceryl transferase (EC 2.5.1.145). Genes: lgt (AGR4A_Cc210095, A0A822V1V2)
  L-cysteinyl-[prolipoprotein] + a 1,2-diacyl-sn-glycero-3-phospho-(1'-sn-glycerol) = an S-1,2-diacyl-sn-glyceryl-L-cysteinyl-[prolipoprotein] + sn-glycerol 1-phosphate + H(+) [RHEA:56712]
